FAD biosynthesis in Companilactobacillus pabuli

Class: Cofactor biosynthesis. Proteins placed by automatic annotation (unreviewed entries).

Sub-pathway: FAD from FMN
Step 1 of 1: FAD synthase (EC 2.7.7.2); riboflavin kinase (EC 2.7.1.26). Genes: ribF (G6534_06370, A0A7L7KWV5)
  FMN + ATP + H(+) = FAD + diphosphate [RHEA:17237]
  riboflavin + ATP = FMN + ADP + H(+) [RHEA:14357]
